Quorum sensing - Dyella caseinilytica
KEGG pathway dcs02024
Organism: Dyella caseinilytica (Prokaryotes > Bacteria > other Gammaproteobacteria > Dyella)
Projected from a reference pathway through KEGG orthologs, so not all of it need apply to this organism.
Class: Cellular Processes > Cellular community - prokaryotes

Quorum sensing (QS) is a regulatory system that allows bacteria to share information about cell density and adjust gene expression accordingly. All QS bacteria produce and release chemical signal molecules called autoinducers (AIs) that increase in concentration as a function of cell density. The most commonly studied AIs belong to one of the following three categories: acylated homoserine lactones, also referred to as AI-1, used by Gram-negative bacteria; peptide signals, used by Gram-positive bacteria; and AI-2, used by both Gram-negative and Gram-positive bacteria. QS can be divided into at least 4 steps: production of AIs by the bacterial cell; release of AIs, either actively or passively, into the surrounding environment; recognition of AIs by specific receptors; and leading to changes in gene regulation once they exceed a threshold concentration. The processes controlled by QS include virulence, competence, conjugation, antibiotic production, motility, sporulation, and biofilm formation.

Interactions and regulation (reference wiring, genes placed by orthology):
  ISN74_07670 [qseC] activates ISN74_07665 [qseB] and ISN74_01575 [kdpE] by phosphorylation.
  ISN74_07665 [qseB] represses expression of ISN74_08815 [fusR].
  crp/ISN74_09315 [crp]/ISN74_09805 [crp] induces expression of ISN74_11690 [zur].

Genes:
  hfq (ISN74_12825): RNA chaperone Hfq [K03666]
  ISN74_15940: anthranilate synthase component I [K01657; EC 4.1.3.27]
  ISN74_17565: anthranilate synthase component I family protein [K01657; EC 4.1.3.27]
  ISN74_15925: aminodeoxychorismate/anthranilate synthase component II [K01658; EC 4.1.3.27]
  ISN74_17570: aminodeoxychorismate/anthranilate synthase component II [K01658; EC 4.1.3.27]
  ISN74_13470: 3-deoxy-7-phosphoheptulonate synthase [K01626; EC 2.5.1.54]
  ISN74_14300: 3-deoxy-7-phosphoheptulonate synthase class II [K01626; EC 2.5.1.54]
  ISN74_07670: sensor histidine kinase N-terminal domain-containing protein [K07645; EC 2.7.13.3]
  ISN74_07665: response regulator [K07666]
  ISN74_01575: response regulator [K07667]
  ISN74_08815: response regulator transcription factor [K20264]
  ISN74_00175: amino acid permease [K20265]
  ISN74_10775: AMP-binding protein [K01897; EC 6.2.1.3]
  ISN74_09315: Crp/Fnr family transcriptional regulator [K10914]
  ISN74_09805: nucleotide-binding protein [K10914]
  crp (ISN74_15900): cAMP-activated global transcriptional regulator CRP [K10914]
  ISN74_11690: transcriptional repressor [K09823]
  ISN74_09895: GTP cyclohydrolase II [K01497; EC 3.5.4.25]
  ribD (ISN74_15245): bifunctional diaminohydroxyphosphoribosylaminopyrimidine deaminase/5-amino-6-(5-phosphoribosylamino)uracil reductase RibD [K11752; EC 3.5.4.26, 1.1.1.193]
  ISN74_03235: efflux transporter outer membrane subunit [K18139]
  ISN74_06560: efflux transporter outer membrane subunit [K18139]
  ISN74_12480: efflux transporter outer membrane subunit [K18139]
  ISN74_17440: efflux transporter outer membrane subunit [K18139]
  ISN74_19990: efflux transporter outer membrane subunit [K18139]
  ISN74_20030: efflux transporter outer membrane subunit [K18139]
  ISN74_09360: ABC transporter substrate-binding protein [K02035]
  ISN74_09355: ABC transporter permease [K02033]
  ISN74_09350: ABC transporter permease [K02034]
  ISN74_09345: ABC transporter ATP-binding protein [K02031]
  ISN74_09340: ABC transporter ATP-binding protein [K02032]
  ISN74_07170: membrane protein insertase YidC [K03217]
  yidC (ISN74_20545): membrane protein insertase YidC [K03217]
  ISN74_03455: S8 family serine peptidase [K14645; EC 3.4.21.-]
  secE (ISN74_14500): preprotein translocase subunit SecE [K03073]
  secG (ISN74_08235): preprotein translocase subunit SecG [K03075]
  secY (ISN74_14335): preprotein translocase subunit SecY [K03076]
  yajC (ISN74_04160): preprotein translocase subunit YajC [K03210]
  secA (ISN74_02445): preprotein translocase subunit SecA [K03070; EC 7.4.2.8]
  ftsY (ISN74_14735): signal recognition particle-docking protein FtsY [K03110]
  secB (ISN74_01030): protein-export chaperone SecB [K03071]
  ffh (ISN74_04760): signal recognition particle protein [K03106; EC 3.6.5.4]
  ISN74_02865: phospholipase C, phosphocholine-specific [K01114; EC 3.1.4.3]
  ISN74_04415: alkaline phosphatase family protein [K01114; EC 3.1.4.3]
  ISN74_05565: phosphoesterase [K01114; EC 3.1.4.3]
  ISN74_15800: phospholipase C, phosphocholine-specific [K01114; EC 3.1.4.3]
  ISN74_16990: phospholipase C, phosphocholine-specific [K01114; EC 3.1.4.3]
